purine deoxyribonucleosides salvage

Organism: Capsicum annuum
Source: CannuumCyc enzyme list, placed on PMN pathways by enzyme name (computationally predicted pathway/genome database)

Identifier: PWY-7224
Pathway class: Metabolic Clusters; Purine Nucleotide Salvage
Evidence in the reference record: experimental

Summary (from the reference record of this pathway):
General Background Deoxyribonucleotides are synthesised de novo at the diphosphate level through reduction of the 2’-hydroxyl group of the corresponding ribonucleotides (see adenosine deoxyribonucleotides de novo biosynthesis II and guanosine deoxyribonucleotides de novo biosynthesis II). This reduction is mediated by the key enzyme ribonucleoside-diphosphate reductase. The de novo synthesis of ribonucleotides is very expensive, and organisms have adapted to salvage potential precursors from their environment. Since nucleotides can not be imported into the cell due to the negative charge of the phosphate groups, salvage is limited to free bases and nucleosides. Salvage is very important for many types of organisms and cells. It has been shown that in quiescent or terminally differentiated mammalian cells, resting in the G0 phase, ribonucleotide reductase is not produced due to a block during transcription and the cells rely on salvage for deoxyribonucleotides for DNA repair [PMID 3044582, 1696835]. Similarly, the salvage pathway is the sole provider of deoxyribonucleotides to be used in DNA repair or mitochondrial DNA replication in G1 cells. The deoxyribonucleosides enter through the cell membrane by facilitated diffusion via a low affinity, high capacity, non-concentrative nucleoside carrier protein with a wide specificity, possessed by almost all animal cells [PMID 3048401]. The next step in the salvage pathway is the phosphorylation of the nucleosides to monophosphates. Once phosphorylation occurs, the nucleotides are trapped intracellularly due to their negative charge. About This Pathway The salvage of purine deoxynucleosides to deoxynucleotides is common, but not universal. For example, the yeast Saccharomyces cerevisiae does not have the enzymes that phosphorylate purine deoxynucleosides to deoxynucleoside monophopsphates, and thus is not able to utilize this salvage pathway. Mammalian cells contain four principal nucleoside kinase salvage enzymes, namely deoxycytidine kinase (DCK, EC 2.7.1.74), thymidine kinases 1 and 2 (TK1 and TK2, EC 2.7.1.21), and deoxyguanosine kinase (DGUOK, EC 2.7.1.113). In addition, adenosine kinase (ADK, EC 2.7.1.20) should also be considered a deoxyribonucleoside salvage enzyme, because it is can phosphorylate 2'-deoxyadenosine, although with much lower efficiency that the other enzymes [PMID 7494863]. The phosphorylation of purine deoxyribonucleosides in mammalian cells is mediated predominantly by two of these enzymes, the cytosolic deoxycytidine kinase (DCK) and the mitochondrial deoxyguanosine kinase (DGUOK). The mitochondrial deoxyguanosine kinase is responsible for phosphorylation of purine deoxyribonucleosides in the mitochondrial matrix. It phosphorylate 2'-deoxyguanosine and 2'-deoxyinosine with high affinity (Km < 25 μM) and 2'-deoxyadenosine with lower affinity (Km > 60 μM) [PMID 6295492]. Despite of its name, deoxycytidine kinase catalyzes the phosphorylation of not only 2'-deoxycytidine but also 2'-deoxyadenosine and 2'-deoxyguanosine [PMID 3030413, 7494863]. The enzyme can utilize either ATP or UTP as phosphoryl donors, and based on comparison of in vitro kinetic data of cytarabine phosphorylation by both compounds it has been suggested that UTP is the in vivo relevant donor [PMID 2021937, 1406603]. While there do not appear to exist dedicated enzymes that catalyze the phosphorylation of deoxyribonucleoside 5'-monophosphates to the diphosphate form, the enzymes that catalyze the phosphorylation of ribonucleoside monophosphates, namely adenylate kinase (EC 2.7.4.3) and guanylate kinase (EC 2.7.4.8), appear to also catalyze the reaction with the deoxynucleotides in all species studied so far [PMID 11008000]. Once the diphosphate forms are generated, they are phosphorylated to the triphosphate forms by the broad-substrate range nucleoside-diphosphate kinase (EC 2.7.4.6) [PMID 1659321, 12009894].

Reaction steps:
1. 2'-deoxyadenosine + ATP => H+ + dAMP + ADP (EC 2.7.1.74, 2.7.1.76, 2.7.1.145; DEOXYADENOSINE-KINASE-RXN)
   enzyme: 2'-deoxyadenosine kinase, encoded by CA04g09230, CA06g15020
2. ATP + dAMP => ADP + dADP (EC 2.7.4.13, 2.7.4.11; DEOXYADENYLATE-KINASE-RXN)
   no enzyme is linked to this step in the database
3. ATP + dADP => ADP + dATP (EC 2.7.4.6; DADPKIN-RXN)
   no enzyme is linked to this step in the database
4. 2'-deoxyguanosine + ATP => H+ + dGMP + ADP (EC 2.7.1.74, 2.7.1.113, 2.7.1.145; DEOXYGUANOSINE-KINASE-RXN)
   enzyme: 2'-deoxyguanosine kinase, encoded by CA04g09230, CA06g15020
5. ATP + dGMP <=> ADP + dGDP (EC 2.7.4.13, 2.7.4.12; GMKALT-RXN)
   no enzyme is linked to this step in the database
6. ATP + dGDP => ADP + dGTP (EC 2.7.4.6; DGDPKIN-RXN)
   no enzyme is linked to this step in the database

Genes (2): CA04g09230, CA06g15020
